Methylglyoxal degradation in Candidatus Regiella insecticola LSR1

Class: Secondary metabolite metabolism. Proteins placed by automatic annotation (unreviewed entries).

Sub-pathway: (R)-lactate from methylglyoxal
Step 2 of 2: hydroxyacylglutathione hydrolase (EC 3.1.2.6). Genes: gloB (REG_0439, E0WR65)
  an S-(2-hydroxyacyl)glutathione + H2O = a 2-hydroxy carboxylate + glutathione + H(+) [RHEA:21864]
